One subsystem of ecModel (Yeast-Species-GEMs, ec_Saccharomyces_cerevisiae_GEM), a genome-scale metabolic model of Saccharomyces cerevisiae S288C: 120 reactions and 39 genes.

- 5-(methylsulfanyl)-2,3-dioxopentyl phosphate + 3 H2O + 2.354e-05 prot_P32626 + 2.354e-05 prot_Q03677 => 4-methylthio-2-oxobutanoate + formate + 6 H+ + phosphate in the cytoplasm. 2,3-diketo-5-methylthio-1-phosphopentane degradation reaction (No1), encoded by UTR4 [YEL038W] and ADI1 [YMR009W].
- (2S)-2-isopropyl-3-oxosuccinate + H+ => pmet_r_0029 in the cytoplasm. 2-oxo-4-methyl-3-carboxypentanoate decarboxylation (arm), encoded by BAT1 [YHR208W] or BAT2 [YJR148W].
- 2.2474e-07 prot_P38891 + pmet_r_0029 => 4-methyl-2-oxopentanoate + CO2 in the cytoplasm. 2-oxo-4-methyl-3-carboxypentanoate decarboxylation (No1), encoded by BAT1 [YHR208W].
- 4-methyl-2-oxopentanoate + L-glutamate => pmet_r_0699_REV in the cytoplasm. leucine transaminase (reversible) (arm), encoded by BAT1 [YHR208W] or BAT2 [YJR148W].
- 2.584e-07 prot_P38891 + pmet_r_0699_REV => 2-oxoglutarate + L-leucine in the cytoplasm. leucine transaminase (reversible) (No1), encoded by BAT1 [YHR208W].
- 2-oxoglutarate + L-aspartate => pmet_r_0216 in the cytoplasm. aspartate transaminase (arm), encoded by AAT2 [YLR027C] or AAT1 [YKL106W].
- pmet_r_0216 + 8.6266e-07 prot_P23542 => L-glutamate + oxaloacetate in the cytoplasm. aspartate transaminase (No1), encoded by AAT2 [YLR027C].
- 2-oxoadipic acid + L-glutamate => pmet_r_0018 in the cytoplasm. 2-aminoadipate transaminase (arm), encoded by YER152C or ARO8 [YGL202W] or BNA3 [YJL060W].
- pmet_r_0018 + 1.8038e-07 prot_P10356 => 2-oxoglutarate + L-2-aminoadipate in the cytoplasm. 2-aminoadipate transaminase (No1), encoded by YER152C.
- 2-oxoglutarate + L-isoleucine => pmet_r_0663 in the cytoplasm. isoleucine transaminase (arm), encoded by BAT1 [YHR208W] or BAT2 [YJR148W].
- 2.584e-07 prot_P38891 + pmet_r_0663 => (S)-3-methyl-2-oxopentanoate + L-glutamate in the cytoplasm. isoleucine transaminase (No1), encoded by BAT1 [YHR208W].
- (S)-3-methyl-2-oxopentanoate + L-glutamate => pmet_r_0663_REV in the cytoplasm. isoleucine transaminase (reversible) (arm), encoded by BAT1 [YHR208W] or BAT2 [YJR148W].
- 2.584e-07 prot_P38891 + pmet_r_0663_REV => 2-oxoglutarate + L-isoleucine in the cytoplasm. isoleucine transaminase (reversible) (No1), encoded by BAT1 [YHR208W].
- 2-oxoglutarate + erythro-4-hydroxy-L-glutamic acid + 8.6266e-07 prot_P23542 => 4-hydroxy-2-oxoglutarate + L-glutamate in the cytoplasm. L-erythro-4-hydroxyglutamate:2-oxoglutarate aminotransferase (No1), encoded by AAT2 [YLR027C].
- ATP + L-cysteine + L-glutamate + 3.3875e-05 prot_P32477 => ADP + H+ + L-gamma-glutamyl-L-cysteine + phosphate in the cytoplasm. gamma-glutamylcysteine synthetase (No1), encoded by GSH1 [YJL101C].
- ATP + L-gamma-glutamyl-L-cysteine + L-glycine + 2.1368e-05 prot_Q08220 => ADP + glutathione + H+ + phosphate in the cytoplasm. glutathione synthetase (No1), encoded by GSH2 [YOL049W].
- 3-(4-hydroxyphenyl)pyruvate + L-glutamate + 6.3857e-06 prot_P53090 => 2-oxoglutarate + L-tyrosine in the cytoplasm. tyrosine transaminase (No1), encoded by ARO8 [YGL202W].
- 2-oxoglutarate + L-leucine => pmet_r_0699 in the cytoplasm. leucine transaminase (arm), encoded by BAT1 [YHR208W] or BAT2 [YJR148W].
- 3.0933e-07 prot_P38891 + pmet_r_0699 => 4-methyl-2-oxopentanoate + L-glutamate in the cytoplasm. leucine transaminase (No1), encoded by BAT1 [YHR208W].
- L-glutamate + oxaloacetate => pmet_r_0216_REV in the cytoplasm. aspartate transaminase (reversible) (arm), encoded by AAT2 [YLR027C] or AAT1 [YKL106W].
- 4.8393e-07 prot_P23542 + pmet_r_0216_REV => 2-oxoglutarate + L-aspartate in the cytoplasm. aspartate transaminase (reversible) (No1), encoded by AAT2 [YLR027C].
- 2-oxoglutarate + L-phenylalanine + 6.3857e-06 prot_P53090 => keto-phenylpyruvate + L-glutamate in the cytoplasm. phenylalanine transaminase (No1), encoded by ARO8 [YGL202W].
- keto-phenylpyruvate + L-glutamate + 6.3857e-06 prot_P53090 => 2-oxoglutarate + L-phenylalanine in the cytoplasm. phenylalanine transaminase (reversible) (No1), encoded by ARO8 [YGL202W].
- 2-oxoglutarate + L-tryptophan + 6.3857e-06 prot_P53090 => indole-3-pyruvate + L-glutamate in the cytoplasm. tryptophan transaminase (No1), encoded by ARO8 [YGL202W].
- 3-methyl-2-oxobutanoate + L-glutamate => pmet_r_1087_REV in the cytoplasm. valine transaminase (reversible) (arm), encoded by BAT1 [YHR208W] or BAT2 [YJR148W].
- 2.584e-07 prot_P38891 + pmet_r_1087_REV => 2-oxoglutarate + L-valine in the cytoplasm. valine transaminase (reversible) (No1), encoded by BAT1 [YHR208W].
- 2-oxoglutarate + L-valine => pmet_r_1087 in the cytoplasm. valine transaminase (arm), encoded by BAT1 [YHR208W] or BAT2 [YJR148W].
- 2.2474e-07 prot_P38891 + pmet_r_1087 => 3-methyl-2-oxobutanoate + L-glutamate in the cytoplasm. valine transaminase (No1), encoded by BAT1 [YHR208W].
- 2.2474e-07 prot_P47176 + pmet_r_1087 => 3-methyl-2-oxobutanoate + L-glutamate in the cytoplasm. valine transaminase (No2), encoded by BAT2 [YJR148W].
- 2-oxoglutarate + L-2-aminoadipate => pmet_r_0018_REV in the cytoplasm. 2-aminoadipate transaminase (reversible) (arm), encoded by YER152C or ARO8 [YGL202W] or BNA3 [YJL060W].
- 3.6216e-05 prot_P10356 + pmet_r_0018_REV => 2-oxoadipic acid + L-glutamate in the cytoplasm. 2-aminoadipate transaminase (reversible) (No1), encoded by YER152C.
- 6.3857e-06 prot_P53090 + pmet_r_0018_REV => 2-oxoadipic acid + L-glutamate in the cytoplasm. 2-aminoadipate transaminase (reversible) (No2), encoded by ARO8 [YGL202W].
- 3.6216e-05 prot_P47039 + pmet_r_0018_REV => 2-oxoadipic acid + L-glutamate in the cytoplasm. 2-aminoadipate transaminase (reversible) (No3), encoded by BNA3 [YJL060W].
- 2-oxoglutarate + L-tyrosine + 6.3857e-06 prot_P53090 => 3-(4-hydroxyphenyl)pyruvate + L-glutamate in the cytoplasm. tyrosine transaminase (reversible) (No1), encoded by ARO8 [YGL202W].
- 2.584e-07 prot_P47176 + pmet_r_1087_REV => 2-oxoglutarate + L-valine in the cytoplasm. valine transaminase (reversible) (No2), encoded by BAT2 [YJR148W].
- ATP + L-aspartate + 1.2237e-06 prot_P10869 => 4-phospho-L-aspartate + ADP in the cytoplasm. aspartate kinase (No1), encoded by HOM3 [YER052C].
- 4-phospho-L-aspartate + H+ + NADPH + 1.4635e-06 prot_P13663 => L-aspartate 4-semialdehyde + NADP(+) + phosphate in the cytoplasm. aspartate-semialdehyde dehydrogenase (No1), encoded by HOM2 [YDR158W].
- H+ + L-aspartate 4-semialdehyde + NADH + 1.2302e-05 prot_P31116 => L-homoserine + NAD in the cytoplasm. homoserine dehydrogenase (NADH) (No1), encoded by HOM6 [YJR139C].
- acetyl-CoA + L-homoserine + 2.8935e-05 prot_P08465 => CoA + O-acetyl-L-homoserine in the cytoplasm. homoserine O-trans-acetylase (No1), encoded by MET2 [YNL277W].
- L-cysteine + O-acetyl-L-homoserine => pmet_r_0311 in the cytoplasm. cystathionine gamma-synthase (arm), encoded by STR2 [YJR130C] or HSU1 [YLL058W] or YML082W.
- pmet_r_0311 + 5.913e-06 prot_P47164 => acetate + H+ + L-cystathionine in the cytoplasm. cystathionine gamma-synthase (No1), encoded by STR2 [YJR130C].
- H2O + L-cystathionine => pmet_r_0308 in the cytoplasm. cystathionine b-lyase (arm), encoded by IRC7 [YFR055W] or STR3 [YGL184C].
- pmet_r_0308 + 0.00030525 prot_P43623 => ammonium + L-homocysteine + pyruvate in the cytoplasm. cystathionine b-lyase (No1), encoded by IRC7 [YFR055W].
- 5-methyltetrahydropteroyltri-L-glutamic acid + L-homocysteine + 0.00084175 prot_P05694 => L-methionine + tetrahydropteroyltri-L-glutamic acid in the cytoplasm. 5-methyltetrahydropteroyltriglutamate-homocysteine S-methyltransferase (No1), encoded by MET6 [YER091C].
- ATP + H2O + L-methionine => pmet_r_0726 in the cytoplasm. methionine adenosyltransferase (arm), encoded by SAM2 [YDR502C] or SAM1 [YLR180W].
- pmet_r_0726 + 3.1458 prot_P19358 => diphosphate + phosphate + S-adenosyl-L-methionine in the cytoplasm. methionine adenosyltransferase (No1), encoded by SAM2 [YDR502C].
- H+ + S-adenosyl-L-methionine + 0.0001634 prot_P21182 => CO2 + S-adenosylmethioninamine in the cytoplasm. adenosylmethionine decarboxylase (No1), encoded by SPE2 [YOL052C].
- putrescine + S-adenosylmethioninamine + 0.0001462 prot_Q12074 => 5'-S-methyl-5'-thioadenosine + H+ + spermidine in the cytoplasm. spermidine synthase (No1), encoded by SPE3 [YPR069C].
- 5'-S-methyl-5'-thioadenosine + phosphate + 1.4854e-05 prot_Q07938 => adenine + S-methyl-5-thio-alpha-D-ribose 1-phosphate in the cytoplasm. 5'-methylthioadenosine phosphorylase (No1), encoded by MEU1 [YLR017W].
- S-adenosylmethioninamine + spermidine + 8.6806e-06 prot_Q12455 => 5'-S-methyl-5'-thioadenosine + H+ + spermine in the cytoplasm. spermine synthase (No1), encoded by SPE4 [YLR146C].
- L-homocysteine + S-adenosyl-L-methionine => pmet_r_0544 in the cytoplasm. homocysteine S-methyltransferase (arm), encoded by MHT1 [YLL062C] or SAM4 [YPL273W].
- pmet_r_0544 + 0.00040552 prot_Q12525 => H+ + L-methionine + S-adenosyl-L-homocysteine in the cytoplasm. homocysteine S-methyltransferase (No1), encoded by MHT1 [YLL062C].
- H2O + S-adenosyl-L-homocysteine + 0.00035162 prot_P39954 => adenosine + L-homocysteine in the cytoplasm. adenosylhomocysteinase (No1), encoded by SAH1 [YER043C].
- L-homocysteine + L-serine + 1.292e-05 prot_P32582 => H2O + L-cystathionine in the cytoplasm. cystathionine beta-synthase (No1), encoded by CYS4 [YGR155W].
- H2O + L-cystathionine + 0.00015347 prot_P31373 => 2-oxobutanoate + ammonium + L-cysteine in the cytoplasm. cystathionine g-lyase (No1), encoded by CYS3 [YAL012W].
- L-cysteine + O-succinyl-L-homoserine => pmet_r_0815 in the cytoplasm. O-succinylhomoserine lyase (L-cysteine) (arm), encoded by CYS3 [YAL012W] or STR2 [YJR130C] or HSU1 [YLL058W] or YML082W.
- 0.0018519 prot_P31373 + pmet_r_0815 => H+ + L-cystathionine + succinate in the cytoplasm. O-succinylhomoserine lyase (L-cysteine) (No1), encoded by CYS3 [YAL012W].
- H+ + L-cystathionine + succinate => pmet_r_0815_REV in the cytoplasm. O-succinylhomoserine lyase (L-cysteine) (reversible) (arm), encoded by CYS3 [YAL012W] or STR2 [YJR130C] or HSU1 [YLL058W] or YML082W.
- 0.00015347 prot_P31373 + pmet_r_0815_REV => L-cysteine + O-succinyl-L-homoserine in the cytoplasm. O-succinylhomoserine lyase (L-cysteine) (reversible) (No1), encoded by CYS3 [YAL012W].
- 5.913e-06 prot_P47164 + pmet_r_0815_REV => L-cysteine + O-succinyl-L-homoserine in the cytoplasm. O-succinylhomoserine lyase (L-cysteine) (reversible) (No2), encoded by STR2 [YJR130C].
- 5.913e-06 prot_Q12198 + pmet_r_0815_REV => L-cysteine + O-succinyl-L-homoserine in the cytoplasm. O-succinylhomoserine lyase (L-cysteine) (reversible) (No3), encoded by HSU1 [YLL058W].
- 5.913e-06 prot_Q04533 + pmet_r_0815_REV => L-cysteine + O-succinyl-L-homoserine in the cytoplasm. O-succinylhomoserine lyase (L-cysteine) (reversible) (No4), encoded by YML082W.
- 5.913e-06 prot_P47164 + pmet_r_0815 => H+ + L-cystathionine + succinate in the cytoplasm. O-succinylhomoserine lyase (L-cysteine) (No2), encoded by STR2 [YJR130C].
- 5.913e-06 prot_Q12198 + pmet_r_0815 => H+ + L-cystathionine + succinate in the cytoplasm. O-succinylhomoserine lyase (L-cysteine) (No3), encoded by HSU1 [YLL058W].
- 5.913e-06 prot_Q04533 + pmet_r_0815 => H+ + L-cystathionine + succinate in the cytoplasm. O-succinylhomoserine lyase (L-cysteine) (No4), encoded by YML082W.
- 5-methyltetrahydrofolate + L-homocysteine + 0.00084175 prot_P05694 => H+ + L-methionine + THF in the cytoplasm. methionine synthase (No1), encoded by MET6 [YER091C].
- pmet_r_0544 + 0.00040552 prot_Q08985 => H+ + L-methionine + S-adenosyl-L-homocysteine in the cytoplasm. homocysteine S-methyltransferase (No2), encoded by SAM4 [YPL273W].
- pmet_r_0726 + 3.1458 prot_P10659 => diphosphate + phosphate + S-adenosyl-L-methionine in the cytoplasm. methionine adenosyltransferase (No2), encoded by SAM1 [YLR180W].
- pmet_r_0308 + 0.00030525 prot_P53101 => ammonium + L-homocysteine + pyruvate in the cytoplasm. cystathionine b-lyase (No2), encoded by STR3 [YGL184C].
- pmet_r_0311 + 5.913e-06 prot_Q12198 => acetate + H+ + L-cystathionine in the cytoplasm. cystathionine gamma-synthase (No2), encoded by HSU1 [YLL058W].
- pmet_r_0311 + 5.913e-06 prot_Q04533 => acetate + H+ + L-cystathionine in the cytoplasm. cystathionine gamma-synthase (No3), encoded by YML082W.
- methanethiol + O-acetyl-L-homoserine + 1.1574e-06 prot_P06106 => acetate + H+ + L-methionine in the cytoplasm. O-acetylhomoserine (thiol)-lyase (No1), encoded by MET17 [YLR303W].
- hydrogen sulfide + O-acetyl-L-homoserine + 2.3148e-05 prot_P06106 => acetate + H+ + L-homocysteine in the cytoplasm. O-acetylhomoserine (thiol)-lyase (No1), encoded by MET17 [YLR303W].
- H+ + L-aspartate 4-semialdehyde + NADPH + 1.2302e-05 prot_P31116 => L-homoserine + NADP(+) in the cytoplasm. homoserine dehydrogenase (NADP) (No1), encoded by HOM6 [YJR139C].
- 4.8393e-07 prot_Q01802 + pmet_r_0216_REV => 2-oxoglutarate + L-aspartate in the cytoplasm. aspartate transaminase (reversible) (No2), encoded by AAT1 [YKL106W].
- 3.0933e-07 prot_P47176 + pmet_r_0699 => 4-methyl-2-oxopentanoate + L-glutamate in the cytoplasm. leucine transaminase (No2), encoded by BAT2 [YJR148W].
- 2.584e-07 prot_P47176 + pmet_r_0663_REV => 2-oxoglutarate + L-isoleucine in the cytoplasm. isoleucine transaminase (reversible) (No2), encoded by BAT2 [YJR148W].
- 2.584e-07 prot_P47176 + pmet_r_0663 => (S)-3-methyl-2-oxopentanoate + L-glutamate in the cytoplasm. isoleucine transaminase (No2), encoded by BAT2 [YJR148W].
- pmet_r_0018 + 6.3857e-06 prot_P53090 => 2-oxoglutarate + L-2-aminoadipate in the cytoplasm. 2-aminoadipate transaminase (No2), encoded by ARO8 [YGL202W].
- pmet_r_0018 + 1.8038e-07 prot_P47039 => 2-oxoglutarate + L-2-aminoadipate in the cytoplasm. 2-aminoadipate transaminase (No3), encoded by BNA3 [YJL060W].
- H+ + NADH + oxaloacetate + 6.101e-08 prot_P22133 => (S)-malate + NAD in the cytoplasm. malate dehydrogenase, cytoplasmic (reversible) (No1), encoded by MDH2 [YOL126C].
- (S)-malate + NAD + 1.5432e-05 prot_P22133 => H+ + NADH + oxaloacetate in the cytoplasm. malate dehydrogenase, cytoplasmic (No1), encoded by MDH2 [YOL126C].
- pmet_r_0216 + 8.6266e-07 prot_Q01802 => L-glutamate + oxaloacetate in the cytoplasm. aspartate transaminase (No2), encoded by AAT1 [YKL106W].
- 2.584e-07 prot_P47176 + pmet_r_0699_REV => 2-oxoglutarate + L-leucine in the cytoplasm. leucine transaminase (reversible) (No2), encoded by BAT2 [YJR148W].
- 2.2474e-07 prot_P47176 + pmet_r_0029 => 4-methyl-2-oxopentanoate + CO2 in the cytoplasm. 2-oxo-4-methyl-3-carboxypentanoate decarboxylation (No2), encoded by BAT2 [YJR148W].
- (2S)-2-isopropyl-3-oxosuccinate + H+ => pmet_r_0030 in the mitochondrion. 2-oxo-4-methyl-3-carboxypentanoate decarboxylation (arm), encoded by BAT1 [YHR208W] or BAT2 [YJR148W].
- 2.2474e-07 prot_P38891 [cytoplasm] + pmet_r_0030 [mitochondrion] => 4-methyl-2-oxopentanoate [mitochondrion] + CO2 [mitochondrion]. 2-oxo-4-methyl-3-carboxypentanoate decarboxylation (No1), encoded by BAT1 [YHR208W].
- 4-methyl-2-oxopentanoate + L-glutamate => pmet_r_0700_REV in the mitochondrion. leucine transaminase (reversible) (arm), encoded by BAT1 [YHR208W] or BAT2 [YJR148W].
- 2.584e-07 prot_P38891 [cytoplasm] + pmet_r_0700_REV [mitochondrion] => 2-oxoglutarate [mitochondrion] + L-leucine [mitochondrion]. leucine transaminase (reversible) (No1), encoded by BAT1 [YHR208W].
- 2-oxoglutarate + L-isoleucine => pmet_r_0664 in the mitochondrion. isoleucine transaminase (arm), encoded by BAT1 [YHR208W] or BAT2 [YJR148W].
- 2.584e-07 prot_P38891 [cytoplasm] + pmet_r_0664 [mitochondrion] => (S)-3-methyl-2-oxopentanoate [mitochondrion] + L-glutamate [mitochondrion]. isoleucine transaminase (No1), encoded by BAT1 [YHR208W].
- (S)-3-methyl-2-oxopentanoate + L-glutamate => pmet_r_0664_REV in the mitochondrion. isoleucine transaminase (reversible) (arm), encoded by BAT1 [YHR208W] or BAT2 [YJR148W].
- 2.584e-07 prot_P38891 [cytoplasm] + pmet_r_0664_REV [mitochondrion] => 2-oxoglutarate [mitochondrion] + L-isoleucine [mitochondrion]. isoleucine transaminase (reversible) (No1), encoded by BAT1 [YHR208W].
- 2-oxoglutarate [mitochondrion] + erythro-4-hydroxy-L-glutamic acid [mitochondrion] + 8.6266e-07 prot_Q01802 [cytoplasm] => 4-hydroxy-2-oxoglutarate [mitochondrion] + L-glutamate [mitochondrion]. L-erythro-4-hydroxyglutamate:2-oxoglutarate aminotransferase (No1), encoded by AAT1 [YKL106W].
- L-glutamate [mitochondrion] + oxaloacetate [mitochondrion] + 4.8393e-07 prot_Q01802 [cytoplasm] => 2-oxoglutarate [mitochondrion] + L-aspartate [mitochondrion]. aspartate transaminase (No1), encoded by AAT1 [YKL106W].
- 2-oxoglutarate + L-leucine => pmet_r_0700 in the mitochondrion. leucine transaminase (arm), encoded by BAT1 [YHR208W] or BAT2 [YJR148W].
- 3.0933e-07 prot_P38891 [cytoplasm] + pmet_r_0700 [mitochondrion] => 4-methyl-2-oxopentanoate [mitochondrion] + L-glutamate [mitochondrion]. leucine transaminase (No1), encoded by BAT1 [YHR208W].
- 3-methyl-2-oxobutanoate + L-glutamate => pmet_r_1088_REV in the mitochondrion. valine transaminase, mitochondiral (reversible) (arm), encoded by BAT1 [YHR208W] or BAT2 [YJR148W].
- 2.584e-07 prot_P38891 [cytoplasm] + pmet_r_1088_REV [mitochondrion] => 2-oxoglutarate [mitochondrion] + L-valine [mitochondrion]. valine transaminase, mitochondiral (reversible) (No1), encoded by BAT1 [YHR208W].
- 2-oxoglutarate + L-valine => pmet_r_1088 in the mitochondrion. valine transaminase, mitochondiral (arm), encoded by BAT1 [YHR208W] or BAT2 [YJR148W].
- 2.2474e-07 prot_P38891 [cytoplasm] + pmet_r_1088 [mitochondrion] => 3-methyl-2-oxobutanoate [mitochondrion] + L-glutamate [mitochondrion]. valine transaminase, mitochondiral (No1), encoded by BAT1 [YHR208W].
- 2.2474e-07 prot_P47176 [cytoplasm] + pmet_r_1088 [mitochondrion] => 3-methyl-2-oxobutanoate [mitochondrion] + L-glutamate [mitochondrion]. valine transaminase, mitochondiral (No2), encoded by BAT2 [YJR148W].
- 2.584e-07 prot_P47176 [cytoplasm] + pmet_r_1088_REV [mitochondrion] => 2-oxoglutarate [mitochondrion] + L-valine [mitochondrion]. valine transaminase, mitochondiral (reversible) (No2), encoded by BAT2 [YJR148W].
- 3.0933e-07 prot_P47176 [cytoplasm] + pmet_r_0700 [mitochondrion] => 4-methyl-2-oxopentanoate [mitochondrion] + L-glutamate [mitochondrion]. leucine transaminase (No2), encoded by BAT2 [YJR148W].
- 2.584e-07 prot_P47176 [cytoplasm] + pmet_r_0664_REV [mitochondrion] => 2-oxoglutarate [mitochondrion] + L-isoleucine [mitochondrion]. isoleucine transaminase (reversible) (No2), encoded by BAT2 [YJR148W].
- 2.584e-07 prot_P47176 [cytoplasm] + pmet_r_0664 [mitochondrion] => (S)-3-methyl-2-oxopentanoate [mitochondrion] + L-glutamate [mitochondrion]. isoleucine transaminase (No2), encoded by BAT2 [YJR148W].
- 2.584e-07 prot_P47176 [cytoplasm] + pmet_r_0700_REV [mitochondrion] => 2-oxoglutarate [mitochondrion] + L-leucine [mitochondrion]. leucine transaminase (reversible) (No2), encoded by BAT2 [YJR148W].
- 2.2474e-07 prot_P47176 [cytoplasm] + pmet_r_0030 [mitochondrion] => 4-methyl-2-oxopentanoate [mitochondrion] + CO2 [mitochondrion]. 2-oxo-4-methyl-3-carboxypentanoate decarboxylation (No2), encoded by BAT2 [YJR148W].
- hydrogen sulfide + O-acetyl-L-serine + 1.1973e-06 prot_P06106 => acetate + H+ + L-cysteine in the cytoplasm. cysteine synthase (No1), encoded by MET17 [YLR303W].
- L-serine + 6.9444e-05 prot_P25379 => ammonium + pyruvate in the cytoplasm. L-serine deaminase (No1), encoded by CHA1 [YCL064C].
- L-threonine + 2.6455e-05 prot_P25379 => 2-oxobutanoate + ammonium in the cytoplasm. L-threonine deaminase (No1), encoded by CHA1 [YCL064C].
- nicotinamide ribose + phosphate + 4.9603e-06 prot_Q07938 + 4.9603e-06 prot_Q04179 + 4.9603e-06 prot_Q05788 => alpha-D-ribose 1-phosphate(2-) + H+ + nicotinamide in the cytoplasm. purine-nucleoside phosphorylase (No1), encoded by URH1 [YDR400W] and MEU1 [YLR017W] and PNP1 [YLR209C].
- 2-oxoglutarate [peroxisome] + L-aspartate [peroxisome] + 8.6266e-07 prot_P23542 [cytoplasm] => L-glutamate [peroxisome] + oxaloacetate [peroxisome]. aspartate transaminase (No1), encoded by AAT2 [YLR027C].
- 3-(4-hydroxyphenyl)pyruvate [peroxisome] + L-glutamate [peroxisome] + 1.9841e-05 prot_P23542 [cytoplasm] => 2-oxoglutarate [peroxisome] + L-tyrosine [peroxisome]. tyrosine transaminase (No1), encoded by AAT2 [YLR027C].
- 2-oxoglutarate [peroxisome] + erythro-4-hydroxy-L-glutamic acid [peroxisome] + 8.6266e-07 prot_P23542 [cytoplasm] => 4-hydroxy-2-oxoglutarate [peroxisome] + L-glutamate [peroxisome]. L-erythro-4-hydroxyglutamate:2-oxoglutarate aminotransferase (No1), encoded by AAT2 [YLR027C].
- L-glutamate [peroxisome] + oxaloacetate [peroxisome] + 4.8393e-07 prot_P23542 [cytoplasm] => 2-oxoglutarate [peroxisome] + L-aspartate [peroxisome]. aspartate transaminase (reversible) (No1), encoded by AAT2 [YLR027C].
- H+ [peroxisome] + NADH [peroxisome] + oxaloacetate [peroxisome] + 6.101e-08 prot_P32419 [cytoplasm] => (S)-malate [peroxisome] + NAD [peroxisome]. malate dehydrogenase, peroxisomal (reversible) (No1), encoded by MDH3 [YDL078C].
- (S)-malate [peroxisome] + NAD [peroxisome] + 1.5432e-05 prot_P32419 [cytoplasm] => H+ [peroxisome] + NADH [peroxisome] + oxaloacetate [peroxisome]. malate dehydrogenase, peroxisomal (No1), encoded by MDH3 [YDL078C].
- (S)-malate [mitochondrion] + NAD [mitochondrion] + 1.5432e-05 prot_P17505 [cytoplasm] => H+ [mitochondrion] + NADH [mitochondrion] + oxaloacetate [mitochondrion]. malate dehydrogenase (No1), encoded by MDH1 [YKL085W].
- H+ [mitochondrion] + NADH [mitochondrion] + oxaloacetate [mitochondrion] + 6.101e-08 prot_P17505 [cytoplasm] => (S)-malate [mitochondrion] + NAD [mitochondrion]. malate dehydrogenase (reversible) (No1), encoded by MDH1 [YKL085W].

Subsystem: Cysteine and methionine metabolism